AMP biosynthesis via salvage pathway in Bifidobacterium vansinderenii

Class: Purine metabolism. Proteins placed by automatic annotation (unreviewed entries).

Sub-pathway: AMP from ADP
Step 1 of 1: adenylate kinase (EC 2.7.4.3). Genes: adk (Tam10B_0403, A0A229W160)
  AMP + ATP = 2 ADP [RHEA:12973]

Sub-pathway: AMP from adenine
Step 1 of 1: adenine phosphoribosyltransferase (EC 2.4.2.7). Genes: apt (Tam10B_0320, A0A229W0B1)
  AMP + diphosphate = 5-phospho-alpha-D-ribose 1-diphosphate + adenine [RHEA:16609]
